Target: Rxfp2
Organism: Mus musculus (translated from human by orthology)
Identifier: Q91ZZ5
Protein name: Relaxin receptor 2

Regulation collected from pathway and interaction resources:
Rln1 activates Rxfp2 [CellChatDB, CellPhoneDB, CellTalkDB, Fantom5, Guide2Pharma, HPMR, HPRD, KEGG, Ramilowski2015, SIGNOR, Wang, connectomeDB2020, iTALK, scConnect; PMID 11809971, 12506116, 15649866, 16411781, 22973049, 18434306, 16]
Insl3 activates Rxfp2 [CellChatDB, CellPhoneDB, CellTalkDB, Fantom5, Guide2Pharma, HPMR, HPRD, KEGG, Ramilowski2015, STRING, Wang, connectomeDB2020, iTALK, scConnect; PMID 12114498, 15649866, 20560146, 22973049, 25761609, 18434306]
Rln3 (Relaxin-3) activates Rxfp2 [CellChatDB, CellPhoneDB, CellTalkDB, Fantom5, Guide2Pharma, Ramilowski2015, connectomeDB2020, iTALK, scConnect; PMID 16411781]
Signalling regulators without a cited paper, each activates Rxfp2: Insl5 [CellChatDB, KEGG]; Rlf [KEGG]
Ar (Androgen receptor) induces transcription of Rxfp2 [GEREDB, HTRIdb; PMID 20154177, 20610535]
Foxp3 (Forkhead box protein P3) regulates transcription of Rxfp2 [HTRIdb; PMID 20554955]
Sox9 (Transcription factor SOX-9) induces transcription of Rxfp2 [ExTRI, NTNU.Curated, TRRUST, DoRothEA confidence D; PMID 19416188]